A KEGG organism pathway
Organism: Entamoeba dispar (Eukaryotes > Protists > Amoebozoa > Entamoeba)
The steps and any description are KEGG's general ones. This genome's genes are matched to them by orthology.

Genes:
* EDI_096120: cysteine desulfurase [K04487; EC 2.8.1.7]
* EDI_107190: hypothetical protein [K12161]
* EDI_009750: ATP-binding domain-containing protein [K14168; EC 2.7.7.-]

This pathway is Sulfur relay system - Entamoeba dispar.
KEGG pathway edi04122
Class: Genetic Information Processing > Folding, sorting and degradation
